Type V secretion system in Desulforapulum autotrophicum HRM2

Genome GCF_000020365.1 (Thermodesulfobacteriota); 1 of 4 orthologous groups present.

- TamB, Autotransporter translocation and assembly protein TamB (COG2911): HRM2_RS12865 (WP_015904444.1, 1263 aa)
Not found in this genome: FhaC (COG2831), Hia (COG5295), EstA (COG5571)
